Fatty Acid Degradation in Robiginitomaculum antarcticum DSM 21748
Subsystem of EMBL GEMs Robiginitomaculum antarcticum DSM 21748, a genome-scale metabolic model of Robiginitomaculum antarcticum DSM 21748. It holds 3 reactions and 3 genes.
The model file names no subsystems; reactions are grouped by the subsystem or pathway that their identifiers have in BiGG, VMH, KEGG or MetaCyc, so a group may be only a fragment of its pathway.

1. Acyl-CoA dehydrogenase (butanoyl-CoA), EC 1.3.99.2
   Crotonoyl-CoA + H+ + NADH → Butanoyl-CoA + NAD+  (cytosol)
   Genes: WP_017931622.1 or WP_017932708.1

2. Acyl-CoA dehydrogenase (hexanoyl-CoA), EC 1.3.1.44
   H+ + Trans-Hex-2-enoyl-CoA + NADH → Hexanoyl-CoA (n-C6:0CoA) + NAD+  (cytosol)
   Genes: WP_017931622.1

3. Fatty acid  CoA ligase  tetradecanoate
   ATP + CoA + Tetradecanoate (n-C14:0) → AMP + Diphosphate + Tetradecanoyl-CoA (n-C14:0CoA)  (cytosol)
   Genes: WP_017931789.1